A KEGG organism pathway
Organism: Actinomadura sp. WMMB 499 (Prokaryotes > Bacteria > Actinomycetota > Actinomadura)
The steps and any description are KEGG's general ones. This genome's genes are matched to them by orthology.

Reactions:
dTDP-glucose => dTDP-4-oxo-6-deoxy-D-glucose. dTDP-glucose <=> dTDP-4-oxo-6-deoxy-D-glucose + H2O (R06513, EC 4.2.1.46). Catalysed by dTDP-glucose 4,6-dehydratase: rfbB (F7P10_19400), rfbB (F7P10_30420).
dTDP-4-oxo-6-deoxy-D-glucose => dTDP-3,4-dioxo-2,6-dideoxy-D-glucose. dTDP-4-oxo-6-deoxy-D-glucose <=> dTDP-3,4-dioxo-2,6-dideoxy-D-glucose + H2O (R05518, EC 4.2.1.159). Catalysed by dTDP-4-dehydro-6-deoxy-alpha-D-glucopyranose 2,3-dehydratase: F7P10_30175, F7P10_30200.
Malonyl-CoA => 3,5-Dihydroxyphenylacetyl-CoA. 4 Malonyl-CoA <=> 3,5-Dihydroxyphenylacetyl-CoA + 3 CoA + 4 CO2 + H2O (R06625, EC 2.3.1.246). Catalysed by 3,5-dihydroxyphenylacetyl-CoA synthase: F7P10_10120.
3,5-Dihydroxyphenylacetyl-CoA => 3,5-Dihydroxyphenylglyoxylate. 3,5-Dihydroxyphenylacetyl-CoA + Oxygen <=> 3,5-Dihydroxyphenylglyoxylate + CoA (R06624, EC 1.13.11.80). Catalysed by (3,5-dihydroxyphenyl)acetyl-CoA 1,2-dioxygenase: F7P10_10110.
3,5-Dihydroxyphenylglyoxylate => 3,5-Dihydroxy-phenylglycine. 3,5-Dihydroxy-phenylglycine + 2-Oxoglutarate <=> 3,5-Dihydroxyphenylglyoxylate + L-Glutamate (R06634, EC 2.6.1.103). Catalysed by (S)-3,5-dihydroxyphenylglycine transaminase: F7P10_10130.
L-Tyrosine + 4-Hydroxyphenylglyoxylate => 3-(4-Hydroxyphenyl)pyruvate + L-4-Hydroxyphenylglycine. 4-Hydroxyphenylglyoxylate + L-Tyrosine <=> L-4-Hydroxyphenylglycine + 3-(4-Hydroxyphenyl)pyruvate (R06626, EC 2.6.1.103). Catalysed by (S)-3,5-dihydroxyphenylglycine transaminase: F7P10_10130.

Other genes on the map:
F7P10_15695: glycosyltransferase family 1 protein [K16444; EC 2.4.1.310]

The pathway described above: Biosynthesis of vancomycin group antibiotics - Actinomadura sp. WMMB 499
KEGG pathway actw01055
Class: Metabolism > Metabolism of terpenoids and polyketides
